# Protein biosynthesis > ribosome biogenesis > large ribosomal subunit (LSU) > LSU processome > pre-60S ribosomal subunit nuclear export > NOC export complexes > component NOC1/SWA2

Organism: Cardamine hirsuta
Source: MapMan bin assignment (PLAZA 5.0)

Genes assigned to this bin (1):
- CARHR065370

Identifier: 17.1.2.2.2.1.1
Parent bin: Protein biosynthesis > ribosome biogenesis > large ribosomal subunit (LSU) > LSU processome > pre-60S ribosomal subunit nuclear export > NOC export complexes
